Organism: Solanum lycopersicum
Source: PlantRegMap (part 2 of 2)
Method: promoter scan with the factor's binding motif, no further support

Genes with the motif in their promoter, continued:
Solyc08g076080.2, Solyc08g067540.1, Solyc12g006780.1, Solyc04g009500.2, Solyc00g111370.1, Solyc00g311230.2, Solyc12g096070.1, Solyc10g052880.1, Solyc12g055780.1, Solyc02g077930.1, Solyc11g007130.1, Solyc07g032500.1, Solyc01g105380.1, Solyc11g069340.1, Solyc05g014620.1, Solyc03g005190.2, Solyc10g005650.2, Solyc02g014870.2, Solyc11g044570.1, Solyc04g079140.2, Solyc00g026860.1, Solyc05g006640.2, Solyc01g058200.2, Solyc01g057060.1, KPP,
PSY2, Solyc06g075900.1, Solyc11g008710.1, Solyc04g076390.2, Solyc00g034000.1, Solyc04g051890.1, Solyc10g055000.1, TCP14, Solyc11g065860.1, Solyc12g089100.1, Solyc11g066100.1, Solyc02g085960.1, Solyc00g092880.1, Solyc03g083440.2, Solyc08g061390.1, Solyc08g081850.1, Solyc11g065960.1, C5-SD, Solyc05g013050.2, CPT3, Solyc08g065850.1, Solyc10g080690.1, Solyc06g051950.2, Solyc00g104330.1, Solyc02g088640.1,
Solyc10g049890.1, Solyc00g090630.1, Solyc12g042540.1, Solyc08g007560.1, Solyc10g080180.1, Solyc01g017530.1, Solyc02g032870.2, Solyc04g012100.1, Solyc06g051370.1, Solyc05g018460.1, Solyc05g041230.1, Solyc11g018720.1, Solyc09g061450.1, Solyc11g005970.1, Solyc11g018500.1, Solyc11g050700.1, Solyc02g085550.1, Solyc12g049220.1, Solyc00g012660.1, Solyc03g094080.2, Solyc08g029030.1, Solyc00g015600.1, Solyc11g030620.1, Solyc01g089930.1, Solyc05g046070.1,
Solyc09g064260.1, Solyc08g047970.1, Solyc04g014850.2, Solyc09g090880.1, Solyc08g080570.2, Solyc05g007440.2, Solyc08g074290.2, Solyc07g052490.2, Solyc08g066950.2, Solyc01g008320.2, Solyc03g006760.2, Solyc06g009420.2, Solyc06g062330.1, Solyc09g042360.1, Solyc08g080420.2, Solyc06g067940.2, Solyc06g068000.1, Solyc09g075060.2, Solyc12g006740.1, Solyc10g008040.2, Solyc04g015060.1, Solyc03g058700.1, Solyc12g088010.1, Solyc04g080280.2, OFP19,
Solyc01g017560.1, Solyc11g042480.1, Solyc05g056360.1, Solyc09g055770.1, Solyc04g045260.1, Solyc02g068940.1, Solyc06g065510.2, Solyc03g117120.2, Solyc02g092020.1, Solyc01g006370.2, Solyc07g064660.1, Solyc08g065440.2, Solyc03g112250.1, Solyc06g074810.2, Solyc12g038450.1, Solyc10g049570.1, Solyc08g044600.1, Solyc05g026510.2, Solyc09g061520.1, Solyc06g051430.2, Solyc04g047680.1, Solyc02g091640.2, Solyc01g104520.1, Solyc06g054630.1, Solyc03g019800.2,
Solyc04g008710.2, Solyc11g069600.1, Solyc12g095870.1, Solyc12g006300.1, Solyc10g005030.2, MAF1, Solyc06g066700.1, Solyc02g093190.2, Solyc04g024810.1, Solyc04g009770.2, Solyc07g065030.2, Solyc08g068540.2, Solyc06g050360.2, Solyc10g079880.1, Solyc06g074180.1, Solyc03g082950.2, Solyc01g112180.2, Solyc09g011030.2, Solyc12g040700.1, Solyc12g088090.1, Solyc03g006960.2, Solyc12g035220.1, Solyc05g054040.2, Solyc02g067060.2, Solyc01g098900.2,
Solyc01g100640.2, Solyc01g010980.1, Solyc03g013120.1, Solyc06g071810.1, Solyc02g093830.2, Solyc09g091070.1, Solyc05g041410.1, Solyc08g015700.1, Solyc10g078640.1, Solyc06g018110.2, Solyc08g044330.2, Solyc09g091620.1, Solyc01g110370.2, Solyc09g018660.1, Solyc01g067340.1, Solyc05g026080.2, Solyc10g009650.1, Solyc07g005740.1, Solyc07g065280.2, Solyc01g010780.2, Solyc10g044950.1, Solyc12g089000.1, Solyc12g038850.1, Solyc12g036750.1, Solyc01g098480.1,
Solyc02g088410.1, Solyc00g153980.1, Solyc08g065530.1, Solyc11g008420.1, Solyc10g046980.1, Solyc05g026020.1, Solyc10g009440.2, Solyc02g076770.1, Solyc08g080600.1, Solyc12g015730.1, Solyc02g085530.1, Solyc11g005220.1, Solyc00g009790.1, Solyc03g098380.1, Solyc10g046880.1, Solyc00g112820.1, Solyc11g005580.1, Solyc05g052210.2, Solyc07g019650.2, Solyc11g009080.1, Solyc10g048180.1, Solyc06g005540.1, Solyc04g007830.2, Solyc02g087200.1, Solyc06g035840.1,
THT7-1, Solyc12g096030.1, Solyc05g018060.1, Solyc09g009210.2, Solyc00g007050.1, Solyc05g005730.2, Solyc12g055760.1, Solyc02g062400.2, Solyc06g072270.2, Solyc01g087080.2, Solyc02g014070.1, Solyc10g079290.1, Solyc09g082870.1, Solyc12g027790.1, Solyc02g033060.2, Solyc04g076280.2, Solyc04g051720.2, Solyc00g021530.1, Solyc11g040380.1, Solyc00g016480.1, Solyc01g060030.2, Solyc09g008300.2, Solyc10g055690.1, Solyc02g032220.1, Solyc06g074040.1,
Solyc10g049680.1, Solyc10g086280.1, Solyc11g068520.1, Solyc06g061220.1, Solyc07g066380.2, Solyc03g005620.2, Solyc10g008370.2, Solyc07g007690.2, Solyc05g018770.1, Solyc08g082350.2, Solyc01g104490.2, Solyc01g016910.1, Solyc11g073270.1, Solyc08g075450.2, Solyc07g041200.2, Solyc11g011970.1, Solyc10g046780.1, Solyc07g040780.2, Solyc08g067280.1, Solyc01g086970.2, Solyc02g083290.2, Solyc01g104610.1, WRKY31, Solyc12g062670.1, Solyc03g044740.2,
Solyc09g057580.2, Solyc11g071240.1, Solyc07g008710.2, Solyc05g050720.2, Solyc09g010620.1, Solyc06g060520.1, Solyc02g021790.1, Solyc11g044520.1, Solyc07g052020.1, Solyc10g050150.1, Solyc05g016340.1, Solyc03g005330.1, Solyc09g083310.1, Solyc12g088800.1, Solyc02g014710.1, Solyc01g086790.1, Solyc06g082180.1, Solyc03g083540.2, Solyc07g041360.1, Solyc08g080850.2, Solyc10g076940.1, Solyc09g025280.1, Solyc11g008370.1, Solyc02g005500.1, Solyc05g007220.2,
Solyc04g040090.2, Solyc02g087610.1, Solyc02g081520.2, Solyc03g013170.2, Solyc02g085420.2, Solyc12g033120.1, Solyc09g055980.1, Solyc01g090420.2, Solyc10g054360.1, Solyc12g005390.1, Solyc08g044220.1, Solyc02g063210.1, Solyc04g024800.1, Solyc01g111680.2, Solyc08g082670.2, Solyc01g058070.1, Solyc03g025420.2, Solyc01g006280.2, Solyc05g012210.2, Solyc08g067030.2, Solyc04g007790.2, Solyc01g080900.2, Solyc02g071960.1, Solyc10g078750.1, Solyc09g064510.2,
Solyc01g008750.1, Solyc03g111440.1, Solyc03g083580.2, Solyc06g051340.1, Solyc06g054140.2, Solyc08g067150.2, Solyc02g092670.1, Solyc03g114570.1, Solyc09g083040.1, Solyc07g032030.1, Solyc04g050390.1, Solyc00g013320.1, Solyc12g035480.1, SNF4, Solyc04g049700.1, Solyc11g007940.1, Solyc04g074560.1, Solyc02g070230.1, Solyc10g050520.1, Solyc04g016270.1, Solyc08g006580.2, Solyc09g072530.1, Solyc04g051280.2, ERF-F8, Solyc02g081790.1,
Ve1, Solyc01g079430.2, Solyc01g079500.2, Solyc07g049300.2, Solyc06g060780.2, Solyc11g071190.1, Solyc07g005230.2, Solyc12g062940.1, Solyc01g096410.2, Solyc11g039920.1, Solyc12g019500.1, Solyc01g100340.2, Solyc03g013420.1, Solyc07g051890.1, Solyc06g035420.1, Solyc05g051730.1, Solyc07g056080.1, Solyc06g073890.2, Solyc05g041500.1, Solyc03g058620.1, Solyc05g050400.2, Solyc01g066280.1, Solyc06g054150.1, Solyc00g012670.1, Solyc00g011140.1,
Solyc07g064700.2, Solyc10g078810.1, Solyc03g071500.1, Solyc05g017810.1, Solyc08g077620.1, Solyc01g090850.2, Solyc03g078430.1, Solyc08g015750.1, Solyc06g048790.1, Solyc06g011580.1, Solyc00g047810.1, Solyc00g316530.1, Solyc12g057000.1, Solyc06g024250.1, Solyc00g130190.1, Solyc10g074640.1, Solyc03g082340.1, Solyc01g098010.2, Solyc03g117930.2, Solyc12g036220.1, Solyc09g018930.1, Solyc08g023370.1, Solyc08g029010.1, Solyc03g097280.2, Solyc10g085890.1,
Solyc03g005360.1, Solyc10g039350.1, Solyc02g094370.1, Solyc06g043050.1, Solyc12g070160.1, Solyc11g013000.1, Solyc06g060240.1, Solyc10g078730.1, Solyc02g050270.1, Solyc06g054260.1, Solyc04g026290.1, Solyc07g007130.1, Solyc10g045040.1, Solyc06g024380.1, Solyc05g006610.2, Solyc02g032270.1, Solyc07g041720.1, TH2, lanceolate, Fad7, Solyc11g027790.1, Solyc07g037970.1, Solyc00g145170.1, Solyc03g059020.1, Solyc12g038060.1,
Solyc02g068980.1, Solyc04g016020.1, Solyc07g043530.1, Solyc07g021480.1, Solyc02g088020.1, Solyc06g074460.2, Solyc12g032940.1, Solyc01g108910.2, Solyc01g056680.1, Solyc00g009040.2, Solyc04g072010.2, Solyc06g074680.2, Solyc02g077940.1, Solyc10g024460.1, Solyc06g062990.1, Solyc09g091930.2, Solyc08g065130.1, Solyc12g011180.1, Solyc09g055210.1, Solyc12g077610.1, Solyc06g007610.2, Solyc02g068510.1, Solyc08g061480.2, Solyc08g014110.1, Solyc02g062020.2,
Solyc08g067120.2, Solyc11g006860.1, Solyc04g077240.2, Solyc04g014680.2, Solyc04g050380.1, Solyc12g008580.1, Solyc01g098770.1, Solyc02g084450.2, Solyc05g005800.2, Solyc00g127660.2, Solyc08g015780.2, Solyc01g007120.2, Solyc10g006330.2, Solyc05g025760.1, Solyc03g097130.2, Solyc09g007090.2, Solyc01g006490.2, Solyc08g008500.2, Solyc05g015990.1, Solyc05g021350.1, Solyc09g056440.1, Solyc04g015080.2, Solyc02g086190.1, Solyc08g036580.1, Solyc09g055390.1,
Solyc07g017280.1, Solyc02g080140.2, Solyc11g066400.1, Solyc06g036650.1, IDI1, Solyc10g006210.1, Solyc09g005450.1, Solyc10g012000.1, Solyc10g080070.1, Solyc08g074790.2, Solyc03g025900.2, Solyc07g009130.2, Solyc03g119800.1, Solyc06g082530.1, Solyc00g112490.1, Solyc00g073910.1, Solyc08g082550.1, Solyc10g007130.2, Solyc03g115230.2, Solyc11g018630.1, Solyc01g005580.2, Solyc01g049610.1, MBF1a, Solyc06g005000.2, Solyc07g062250.2,
Solyc04g076900.1, Solyc08g067130.1, Solyc01g044520.1, Solyc02g091600.1, Solyc08g005070.2, Solyc12g038050.1, Solyc07g025500.1, Solyc05g052630.2, Solyc07g021300.1, Solyc09g050050.1, Solyc09g020180.1, Solyc00g110060.1, Solyc06g036010.1, Solyc00g041220.1, Solyc09g072550.1, exp18, Solyc01g049770.2, Solyc07g032320.1, Solyc07g014650.2, Solyc12g096700.1, Solyc02g077580.1, Solyc11g008450.1, Solyc07g062080.2, Solyc07g014580.2, Solyc07g026600.1,
Solyc11g040190.1, Solyc00g028550.1, Solyc05g052760.2, Solyc06g083870.2, Solyc07g065810.2, Solyc00g028520.1, Solyc08g043150.1, Solyc08g028660.1, Solyc12g008900.1, Solyc09g082770.2, Solyc09g011240.2, Solyc12g062200.1, Solyc12g099240.1, Solyc12g036760.1, Solyc11g068680.1, Solyc04g007470.2, Solyc12g016190.1, Solyc09g098340.2, Solyc00g055950.1, Solyc07g053910.2, Solyc01g095170.2, Solyc10g006350.2, Solyc05g011930.2, Solyc03g119410.1, CAB-10A,
Solyc12g062230.1, SEU4, Solyc07g019660.1, Solyc06g069260.1, Solyc08g062690.2, Solyc01g065710.2, Solyc09g008350.2, Solyc04g005780.1, Solyc00g113740.1, Solyc12g017410.1, Solyc01g107750.2, Solyc10g049220.1, Solyc10g080230.1, Solyc04g077380.2, Solyc10g084700.1, MLO, Solyc07g052390.2, Solyc03g007680.2, Solyc02g014300.1, Solyc12g055720.1, GCP1, Solyc00g015720.1, Solyc01g087910.2, Solyc10g083540.1, Solyc03g121970.1,
Solyc00g014170.1, Solyc00g104730.1, Solyc09g098560.2, Solyc07g009060.2, Solyc10g007980.2, Solyc11g066300.1, Solyc02g021120.1, Solyc04g080710.2, Solyc11g018740.1, Solyc05g045660.2, MSH1, Solyc10g045310.1, Solyc02g080710.1, Solyc12g049480.1, Solyc05g008880.1, Solyc10g054200.1, Solyc01g020110.1, Solyc09g090890.1, Solyc11g021010.1, Solyc04g025170.2, Solyc02g082300.2, Solyc02g037520.1, Solyc05g026390.1, Solyc10g024470.1, Solyc00g320430.1,
Solyc04g050200.1, Solyc10g061970.1, Solyc07g018080.1, Solyc11g027680.1, Solyc03g082720.2, Solyc11g011350.1, Solyc08g068220.2, Solyc09g083280.2, Solyc04g078770.2, Solyc03g005940.2, Solyc01g057370.1, Solyc04g007420.2, Solyc04g018050.1, Solyc04g056480.1, Solyc10g074390.1, Solyc08g077480.2, Solyc01g090080.1, Solyc07g063650.2, Solyc01g056310.2, Solyc04g040030.1, Solyc10g007390.2, Solyc02g068340.2, Solyc04g056580.2, Solyc05g013960.2, Solyc08g081040.2,
Solyc03g113350.2, Solyc08g008130.2, Solyc08g067710.1, Solyc05g054870.2, Solyc06g065430.2, Solyc12g040430.1, Solyc04g050340.1, Solyc01g005560.2, Solyc00g041200.1, Solyc02g005600.1, Solyc05g054430.2, Solyc06g063050.2, Solyc10g017610.1, Solyc00g020960.1, Solyc07g018230.1, Solyc03g118810.1, Solyc09g009990.2, Solyc05g017890.2, Solyc01g079220.2, Solyc09g015650.2, Solyc10g055270.1, Solyc04g076270.1, Solyc03g116180.1, Solyc00g066140.1, Solyc10g047910.1,
Solyc12g097020.1, Solyc08g008570.1, Solyc11g065180.1, Solyc06g074650.2, Glb2, Solyc03g006340.2, Solyc08g074380.1, Solyc08g014190.2, Solyc12g005260.1, Solyc10g055400.1, Solyc05g013260.1, Solyc07g052760.1, Solyc01g028840.1, Solyc11g065130.1, Solyc02g021750.1, Solyc11g056240.1, Solyc06g035790.2, Solyc01g006980.2, Solyc10g084340.1, Solyc07g009100.2, Solyc00g088200.1, Solyc05g032640.1, Solyc12g009010.1, Solyc01g110200.1, Solyc07g039370.1,
Solyc01g008680.2, Solyc10g039410.1, Solyc03g096030.2, Solyc11g068890.1, Solyc03g061630.1, Solyc11g051080.1, Solyc01g066080.1, Solyc08g005570.2, Solyc05g021240.1, Solyc12g013780.1, Solyc04g071870.1, Solyc11g071910.1, Solyc00g135040.1, Solyc01g056690.2, Solyc10g044450.1, Solyc07g006830.2, Solyc01g105440.1, PAL2, Solyc01g086770.1, Solyc12g049630.1, Solyc12g049390.1, Solyc09g008020.2, Solyc08g041790.1, Solyc01g058620.1, Solyc09g075770.1,
Solyc08g006700.2, Solyc03g013370.1, Solyc09g014540.1, Solyc03g051620.1, Solyc04g082470.1, Solyc09g005180.2, Solyc01g103920.2, Solyc12g019730.1, Solyc00g006520.1, Solyc01g049780.1, Solyc01g098750.2, Solyc08g048000.1, Solyc04g026110.2, Solyc01g079380.1, Solyc04g054830.2, Solyc11g013880.1, Solyc08g048320.1, Solyc01g010610.1, Solyc08g044560.1, Solyc06g008520.2, Solyc04g051760.1, Solyc02g092040.1, Solyc00g019620.1, Solyc00g010540.1, Solyc00g049920.1,
Solyc05g008630.2, Solyc07g026880.1, Solyc06g065600.1, Solyc04g081410.2, Solyc06g036390.1, Solyc00g071590.1, Solyc02g092010.2, Solyc06g068490.2, Solyc05g054670.2, Solyc08g081060.2, Solyc12g038100.1, Solyc08g006990.1, Solyc06g065200.2, Solyc00g046980.1, Solyc09g072850.1, Solyc00g013170.1, Solyc06g053930.2, Solyc07g032400.1, Solyc12g049540.1, Solyc02g081910.1, Solyc07g065480.2, Solyc07g017360.1, Solyc12g042590.1, Solyc07g064390.1, Solyc12g095880.1,
Solyc02g067240.1, Solyc04g056460.1, Solyc11g042450.1, Solyc01g017020.1, Solyc09g065320.1, Solyc02g086000.1, Solyc12g087990.1, Solyc10g074830.1, Solyc07g053100.2, Solyc01g016850.1, Solyc01g110190.2, Solyc08g075190.1, Solyc07g043120.1, Solyc06g061160.1, Solyc04g050580.1, Solyc05g051860.2, Solyc01g073850.1, Solyc05g014110.2, Solyc04g071720.1, Solyc08g005190.2, Solyc09g059340.1, Solyc03g013630.2, Solyc09g090180.1, Solyc03g063580.1, Solyc00g007230.1,
CYP97C11, Solyc11g071640.1, Solyc04g025640.1, Solyc00g088210.1, Solyc12g062920.1, Solyc00g090110.1, PYL9, Solyc05g025830.1, Solyc11g065620.1, Solyc07g065420.1, Solyc05g009860.1, Solyc10g083180.1, Solyc08g044520.1, rpl38, Solyc02g067550.1, Solyc12g015800.1, Solyc02g094690.1, Solyc06g054080.2, Solyc07g056360.1, Solyc11g045410.1, Solyc08g041750.1, Solyc10g050640.1, Solyc01g107580.2, Solyc10g045600.1, Solyc10g052410.1,
Solyc03g104790.1, Solyc09g089590.1, Solyc00g025400.2, Solyc00g007600.1, Solyc11g070180.1, Solyc08g067660.2, Solyc01g067800.2, Solyc06g043240.1, Solyc04g014390.2, Solyc01g058300.1, Solyc01g105570.2, Solyc09g007540.2, Solyc09g020150.2, Solyc02g063320.2, Solyc09g015560.1, FKBP15-2, Solyc07g005950.2, Solyc11g042440.1, Solyc02g060570.1, Solyc03g033290.1, Solyc12g038320.1, Solyc01g006910.2, Solyc10g006840.2, Solyc10g055590.1, SERK3A,
Solyc10g005230.2, Solyc06g048730.2, Solyc07g018090.2, Solyc08g036610.1, Solyc01g068350.2, Solyc00g031370.1, Solyc10g076670.1, Solyc06g072670.2, Solyc09g065230.1, OFP6, Solyc11g069480.1, Solyc04g054650.1, PMK1, Solyc04g045490.1, Solyc11g050940.1, Solyc08g067090.2, Solyc00g017230.1, Solyc09g055290.1, Solyc05g018580.1, Solyc07g061770.2, Solyc09g018780.2, Solyc08g008240.2, Solyc05g016090.1, Solyc04g016410.2, Solyc03g078720.2,
Solyc01g018010.1, Solyc09g018380.1, Solyc01g007870.2, Solyc08g036560.2, Solyc02g021020.2, CTR4, Solyc05g054690.2, Solyc00g007320.1, Solyc02g083750.1, Solyc08g036600.1, Solyc07g051880.1, Solyc03g094040.2, Solyc05g014610.1, Solyc11g006820.1, Solyc04g026060.1, Solyc04g052910.1, Solyc01g106040.2, Solyc02g082910.2, Solyc00g065510.1, Solyc02g084750.2, AG1, Solyc04g051710.1, Solyc01g066170.1, Solyc01g080850.2, Solyc10g036580.1,
Solyc10g044960.1, Solyc01g096790.2, Solyc01g060240.2, Solyc00g090640.1, Solyc10g018280.1, Solyc12g062990.1, Solyc12g006270.1, Solyc01g057600.2, Solyc08g029390.1, Solyc04g055060.1, Solyc11g012330.1, Solyc05g021120.1, Solyc11g020980.1, Solyc09g020030.1, Solyc02g081630.1, Solyc04g076600.1, Solyc04g028440.1, Solyc01g066690.2, Solyc03g059330.1, Solyc05g021310.1, Solyc01g020330.2, Solyc04g025310.1, Solyc00g127540.1, Solyc03g116380.2, Solyc09g007830.2,
Solyc11g028180.1, Solyc09g020020.1, Solyc06g068530.1, Solyc09g008520.2, Solyc00g028540.1, Solyc06g065160.1, Solyc03g026240.2, Solyc05g010570.2, Solyc02g082320.1, Solyc12g062290.1, Solyc01g065680.2, Solyc09g007660.1, Solyc09g014870.1, Solyc10g079840.1, Solyc11g008670.1, Solyc05g047650.1, Solyc01g056830.2, Solyc09g060100.2, Solyc10g074490.1, Solyc04g040140.1, Solyc06g005930.1, Solyc10g044580.1, Solyc10g039340.1, Solyc11g044460.1, Solyc06g062680.1,
Solyc10g047800.1, Solyc11g071780.1, Solyc08g074620.1, Solyc06g024260.1, Solyc05g014180.1, Solyc08g036420.1, Solyc03g043980.1, Solyc02g068250.2, Solyc01g044320.1, Solyc03g120510.1, Solyc02g092760.2, Solyc00g125260.1, Solyc11g065480.1, Solyc05g008930.2, Solyc05g050440.2, Solyc10g033570.1, SAP10, Solyc02g067280.1, Solyc08g029040.1, Solyc10g007560.1, Solyc12g008990.1, Solyc12g038570.1, Solyc12g009000.1, Solyc00g031490.1, Solyc09g055910.2,
Solyc04g018100.2, Solyc01g009410.2, Solyc00g088190.1, Solyc01g066630.1, Solyc05g015580.1, Solyc04g050780.1, Solyc04g017990.1, Solyc00g024670.1, Solyc04g028540.1, Solyc09g064870.2, Solyc11g044390.1, Solyc00g050020.1, Solyc06g048720.1, Solyc06g066080.1, Solyc07g032040.1, Solyc09g015570.1, Solyc12g039170.1, Solyc00g007040.1, Solyc10g044530.1, Solyc12g017470.1, Solyc09g015710.1, Solyc05g005760.2, Solyc09g007060.2, Solyc08g066530.2, Solyc09g072540.1,
Solyc06g063220.2, Solyc03g082430.1, Solyc04g009570.2, Solyc10g049490.1, Solyc03g118420.2, Solyc02g062230.1, Solyc11g013570.1, Solyc03g097530.2, Solyc07g021320.2, Solyc10g074880.1, Solyc02g081010.1, Solyc01g020250.1, Solyc03g071830.1, Solyc09g075210.2, Solyc01g057880.1, Solyc07g017790.1, Solyc04g009880.1, Solyc07g041640.2, Solyc05g008320.1, Solyc05g051510.2, Solyc12g082780.1, Solyc08g023250.1, Solyc03g120010.2, Solyc02g078480.2, Solyc08g045850.2,
Solyc02g083110.1, Solyc02g089690.2, Solyc02g060600.1, Solyc12g015760.1, Solyc04g014250.2, Solyc03g121330.2, Solyc00g121230.1, Solyc09g007770.2, Solyc08g062560.2, Solyc00g010210.1, Solyc07g042770.1, Solyc05g050000.2, Solyc11g017070.1, Solyc11g006220.1, Solyc10g061960.1, Solyc02g005190.1, Solyc11g013400.1, Solyc03g078740.1, Solyc10g012220.1, Solyc08g080460.1, Solyc06g069830.1, Solyc05g008640.1, Solyc01g095710.2, Solyc07g063140.1, Solyc01g073780.2,
Solyc09g018320.1, Solyc08g028680.1, Solyc11g033320.1, Solyc08g075590.1, Solyc03g117160.2, Solyc04g074980.2, Solyc00g066360.1, Solyc01g087600.2, Solyc12g038090.1, Solyc00g088090.1, Solyc03g083940.1, Solyc09g031790.2, Solyc12g017870.1, Solyc06g068320.2, Solyc12g036850.1, Solyc01g006780.2, Solyc09g083370.2, Solyc10g009560.1, Solyc03g120210.1, Solyc01g101080.1, Solyc00g006090.1, Solyc09g018120.1, Solyc09g042440.1, Solyc03g112440.1, Solyc08g077400.1,
Solyc07g064210.2, Solyc07g009400.1, Solyc00g005480.1, Solyc03g051600.1, Solyc01g014170.1, Solyc08g065730.1, Solyc10g017540.2, Solyc09g008050.2, Solyc01g110230.1, Solyc04g081480.1, Solyc07g005400.2, Solyc02g062980.2, Solyc08g013800.2, Solyc06g034250.1, Solyc01g056740.1, Solyc10g050370.1, Solyc12g011210.1, Solyc01g105290.2, Solyc02g092780.1, Solyc05g021590.1, Solyc05g050730.1, Solyc09g015490.2, Solyc11g066280.1, Solyc02g063060.2, Solyc05g042070.2,
Solyc00g135050.1, Solyc04g045500.1, Solyc05g021180.1, Solyc03g063740.1, Solyc11g072030.1, Solyc09g042740.2, Solyc03g115660.2, Solyc06g050330.1, MAPKKKe, Solyc04g009170.1, CYP707A1, Solyc05g013020.1, Solyc01g110530.2, Solyc01g008340.2, Solyc02g005220.1, Solyc06g082070.2, Solyc12g049610.1, Solyc10g054870.1, Solyc00g186050.1, Solyc06g008310.2, Solyc02g014580.1, Solyc11g063580.1, Solyc01g087970.2, CDKC, Solyc06g069710.2,
Solyc10g055660.1, Solyc11g051160.1, Solyc05g006090.2, Solyc02g021610.1, Solyc01g056640.1, Solyc08g076690.1, Solyc01g034020.2, Solyc01g099450.2, Solyc01g056670.1, Solyc12g088940.1, Solyc00g229260.1, Solyc07g053480.2, Solyc01g088220.2, Solyc03g044080.2, Solyc09g065510.2, Solyc09g092760.2, Solyc06g075960.1, Solyc10g050760.1, Solyc05g044450.1, Solyc02g083690.2, Solyc02g020980.2, Solyc04g071130.1, Solyc11g008560.1, Solyc04g009480.1, Solyc05g012940.2,
Solyc07g064100.1, Solyc07g009370.1, Solyc05g046340.1, Solyc03g098470.2, Solyc07g014620.1, Solyc12g038040.1, Solyc03g113830.1, Solyc09g007390.2, Solyc05g016000.1, Solyc01g086860.2, Solyc12g038740.1, Solyc12g070180.1, Solyc08g023490.2, Solyc05g054810.2, Solyc09g098010.2, Solyc08g022200.1, Solyc11g005930.1, Solyc06g005350.2, Solyc10g045090.1, Solyc06g068430.2, Solyc05g047600.2, Solyc04g010330.2, Solyc03g080000.1, Solyc04g028480.1, Solyc04g024670.1,
Solyc09g091480.2, Solyc12g011440.1, Solyc00g074830.1, Solyc07g045080.2, Solyc01g020230.2, Solyc08g015710.1, Solyc07g054020.1, Solyc07g008550.2, Solyc08g047990.1, Solyc08g080900.2, Solyc03g045100.1, Solyc00g026880.1, Solyc09g092670.2, Solyc11g006520.1, Solyc00g027870.1, Solyc10g062170.1, Solyc05g025970.1, Solyc08g078310.2, CycA3, TFAM1, Solyc04g074070.1, Solyc03g093670.1, Solyc02g061640.1, Solyc11g021320.1, Solyc06g062890.2,
Solyc10g055320.1, Solyc00g139760.1, Solyc08g066960.2, Solyc12g088630.1, Solyc00g007580.1, Solyc09g005440.1, Solyc02g021110.1, Solyc08g005340.1, fin1, Solyc05g018120.1, Solyc09g074620.2, Solyc01g087890.2, Solyc09g011300.2, Solyc10g079000.1, Solyc09g064320.2, Solyc01g010430.2, Solyc03g044520.1, Solyc02g082370.1, Solyc06g069240.1, Solyc02g021690.2, Solyc12g094670.1, Solyc12g076330.1, Solyc00g041190.1, Solyc09g061420.2, Solyc11g069360.1,
OFP30, ABCI3, Solyc04g064570.2, Solyc01g106960.2, Solyc10g045360.1, Solyc02g022830.2, Solyc11g045120.1, Solyc03g078190.1, Solyc05g023590.1, Solyc02g094770.1, CURL3, Solyc08g066160.2, Solyc10g079270.1, EZ2, Solyc04g039690.1, Solyc11g028130.1, Solyc07g064690.1, Solyc01g079340.2, Solyc08g080840.1, Solyc06g048620.2, Solyc00g127560.1, Solyc11g073030.1, Solyc09g009230.1, Solyc03g058280.1, Solyc01g014270.2,
Solyc02g080740.1, Solyc00g111270.1

Regulon: DREB1 targets
Transcription factor gene: Solyc06g050520.1
Product: dehydration responsive element binding protein 1
